UTP and CTP dephosphorylation I

Organism: Solanum lycopersicum
Source: TomatoCyc table of 20230103 (computationally predicted pathway/genome database)

Identifier: PWY-7185
Synonyms: pyrimidine nucleotides dephosphorylation
Pathway class: UTP and CTP Dephosphorylation
Linked pathways: UTP -> superpathway of pyrimidine ribonucleotides de novo biosynthesis
Evidence in the reference record: computational

Summary (from the reference record of this pathway):
General Background The de novo pathway of pyrimidine nucleotide synthesis produces only the uridine ribonucleotide UMP. All other ribo- and deoxyribonucleotides have to be derived from that nucleotide. Neither UMP nor UDP can be directly converted to CMP or CDP, respectively. The only uridine-based nucleotide that can be converted to a cytidine-based nucleotide is the triphosphate form UTP. Thus the conversion of uridine-based nucleotides to cytidine-based nucleotides involves the phosphorylation of the de novo-synthesized UMP to UTP and its conversion to CTP (see UTP and CTP de novo biosynthesis). Since the mono- and diphosphate forms are essential for protein and lipid glycosylation reactions (for example, in compounds such as CDP-glycerol and CMP-3-deoxy-β-D-manno-octulosonate), nucleotide triphosphates need to be dephosphorylated to the mono- and diphosphate forms. There are many enzymes that catalyze phosphorylation, dephosphorylation, and amination of pyrimidine nucleotides, and these enzymes are often restricted to specific taxonomic groups. Thus, several pathway variants exist in MetaCyc to describe these transformations. About This Pathway This pathway is predicted to occur only in eukaryotes and thermophilic bacteria and archaea, since one of its key enzymes, EC 3.6.1.15, nucleoside-triphosphatase, is not present in mesophilic bacteria (note that in this pathway display, the reactions of this enzyme are actually labeled as [EC 3.6.1.5]). This enzyme removes the terminal phosphate group from nucleoside triphosphates, generating the corresponding diphophates. Even though the enzymes EC 6.3.4.2, CTP synthase (glutamine hydrolysing), CTP synthase, and EC 3.1.3.5, 5′-nucleotidase, 5′-nucleotidase, have not been studied in plants at this time, they are predicted to function in them [PMID 16669783].

Steps:
1. ATP + UTP + L-glutamine + H2O => 2 H+ + ADP + phosphate + CTP + L-glutamate (EC 6.3.4.2; CTPSYN-RXN)
   enzyme: CTP synthetase, encoded by Solyc01g056850.3, Solyc01g079650.3, Solyc01g098530.3, Solyc01g161360.1, Solyc01g161530.1, Solyc02g082190.3, Solyc02g082560.1, Solyc02g084300.1, Solyc02g086410.3, Solyc02g088940.3, Solyc02g090040.3, Solyc06g016800.3
2. H2O + CTP => H+ + phosphate + CDP (EC 3.6.1.15; RXN-12195)
   enzyme: nucleoside-triphosphate phosphatase, encoded by Solyc03g118870.5, Solyc03g032120.3, Solyc01g108440.3
3. CDP + H2O => phosphate + CMP + H+ (EC 3.6.1.6; RXN-12198)
   enzyme: nucleoside diphosphate phosphatase, encoded by Solyc05g052490.3
4. CMP + H2O => cytidine + phosphate (EC 3.1.3.91, 3.1.3.5; RXN-14026)
   enzyme: 7-methylguanosine nucleotidase, encoded by Solyc12g098830.2, Solyc09g075990.4, Solyc07g006190.3, Solyc06g062750.3, Solyc06g054250.4, Solyc06g054240.3, Solyc04g080430.3, Solyc03g121730.3, Solyc02g081820.3
   enzyme: CMP phosphatase, encoded by Solyc11g006420.2
5. H2O + UTP => H+ + phosphate + UDP (EC 3.6.1.15; RXN-12196)
   no enzyme is linked to this step in the database
6. UDP + H2O => phosphate + UMP + H+ (EC 3.6.1.6; RXN-12197)
   no enzyme is linked to this step in the database
7. UMP + H2O => uridine + phosphate (EC 3.1.3.5; RXN-14025)
   enzyme: 5'-nucleotidase, encoded by Solyc12g098830.2, Solyc11g006420.2, Solyc09g075990.4, Solyc07g006190.3, Solyc06g062750.3, Solyc06g054250.4, Solyc06g054240.3, Solyc04g080430.3, Solyc03g121730.3, Solyc02g081820.3

Genes (26): Solyc01g056850, Solyc01g079650, Solyc01g098530, Solyc01g161360, Solyc01g161530, Solyc02g082190, Solyc02g082560, Solyc02g084300, Solyc02g086410, Solyc02g088940, Solyc02g090040, Solyc06g016800, Solyc03g118870, Solyc03g032120, Solyc01g108440, Solyc05g052490, Solyc12g098830, Solyc11g006420, Solyc09g075990, Solyc07g006190, Solyc06g062750, Solyc06g054250, Solyc06g054240, Solyc04g080430, Solyc03g121730, Solyc02g081820
